UMP biosynthesis via de novo pathway in Lupinus angustifolius

Class: Pyrimidine metabolism. Proteins placed by automatic annotation (unreviewed entries).

Sub-pathway: (S)-dihydroorotate from bicarbonate
Step 1 of 3: carbamoyl-phosphate synthase (ammonia) (EC 6.3.4.16). Genes: TanjilG_11293 (A0A1J7I8G9), TanjilG_30216 (A0A4P1R7C8), TanjilG_04298 (A0A4P1RPT1)
  hydrogencarbonate + NH4(+) + 2 ATP = carbamoyl phosphate + 2 ADP + phosphate + 2 H(+) [RHEA:18029]
Step 2 of 3: aspartate carbamoyltransferase (EC 2.1.3.2). Genes: TanjilG_09629 (A0A4P1R3K4), TanjilG_00800 (A0A4P1R7W1), TanjilG_25385 (A0A4P1RVW2)
  carbamoyl phosphate + L-aspartate = N-carbamoyl-L-aspartate + phosphate + H(+) [RHEA:20013]
Step 3 of 3: dihydroorotase (EC 3.5.2.3). Genes: TanjilG_23581 (A0A4P1R9X9), TanjilG_03254 (A0A4P1RD49)
  (S)-dihydroorotate + H2O = N-carbamoyl-L-aspartate + H(+) [RHEA:24296]

Sub-pathway: UMP from orotate
Step 2 of 2: orotidine-5'-phosphate decarboxylase (EC 4.1.1.23); orotate phosphoribosyltransferase (EC 2.4.2.10). Genes: TanjilG_21067 (A0A1J7H5C5), TanjilG_11798 (A0A4P1R770), TanjilG_01765 (A0A4P1RSA6)
  orotidine 5'-phosphate + H(+) = UMP + CO2 [RHEA:11596]
  orotidine 5'-phosphate + diphosphate = orotate + 5-phospho-alpha-D-ribose 1-diphosphate [RHEA:10380]
